# RNA degradation - Staphylothermus hellenicus
KEGG pathway shc03018
Organism: Staphylothermus hellenicus (Prokaryotes > Archaea > Thermoproteota > Staphylothermus)
Derived from the reference map by orthology, which does not show that the pathway is active here.
Class: Genetic Information Processing > Folding, sorting and degradation

The correct processing, quality control and turnover of cellular RNA molecules are critical to many aspects in the expression of genetic information. In eukaryotes, two major pathways of mRNA decay exist and both pathways are initiated by poly(A) shortening of the mRNA. In the 5' to 3' pathway, this is followed by decapping which then permits the 5' to 3' exonucleolytic degradation of transcripts. In the 3' to 5' pathway, the exosome, a large multisubunit complex, plays a key role. The exosome exists in archaeal cells, too. In bacteria, endoribonuclease E, a key enzyme involved in RNA decay and processing, organizes a protein complex called degradosome. RNase E or R interacts with the phosphate-dependent exoribonuclease polynucleotide phosphorylase, DEAD-box helicases, and additional factors in the RNA-degrading complex.

Genes
* Shell_0158: RNA-binding protein (consists of S1 domain and a Zn-ribbon domain)-like protein [K07573]
* Shell_1611: K-like, type 1, subgroup [K03679]
* Shell_1609: 3' exoribonuclease [K12589]
* Shell_1610: exosome complex exonuclease 1 [K11600]
* Shell_1177: enolase [K01689; EC 4.2.1.11]
